# O-Antigen repeat unit biosynthesis - Candidatus Mycobacterium wuenschmannii
KEGG pathway mwu00542
Organism: Candidatus Mycobacterium wuenschmannii (Prokaryotes > Bacteria > Actinomycetota > Mycobacterium)
Projected from a reference pathway through KEGG orthologs, so not all of it need apply to this organism.
Class: Metabolism > Glycan biosynthesis and metabolism

[Genes]
* PT015_10300: MraY family glycosyltransferase [K02851; EC 2.7.8.33, 2.7.8.35]
